MapMan bin: Protein biosynthesis > ribosome biogenesis > large ribosomal subunit (LSU) > LSU processome > pre-60S ribosomal subunit nuclear export > NOC export complexes > component NOC3
Species: Tarenaya hassleriana
Database: MapMan bin assignment (PLAZA 5.0)
Identifier: 17.1.2.2.2.1.3
Parent bin: Protein biosynthesis > ribosome biogenesis > large ribosomal subunit (LSU) > LSU processome > pre-60S ribosomal subunit nuclear export > NOC export complexes

Genes assigned to this bin (1):
- THA.LOC104808127
